A KEGG organism pathway
Organism: Streptomyces ficellus (Prokaryotes > Bacteria > Actinomycetota > Streptomyces)
Genes are placed on KEGG's reference pathway by orthology. The organism may not use every step.

Interactions and regulation (reference wiring, genes placed by orthology)
* Key: -> activation, -| inhibition, => induced expression, =| repressed expression, --- binding, -+- dissociation, ..> indirect effect, -/- lost interaction, ... state change.
* Orthophosphate is linked to EIZ62_17775 [senX3] (relation type not given)
* EIZ62_17775 [senX3] -> EIZ62_17780 [regX3] (phosphorylation)
* EIZ62_17780 [regX3] => pstS; EIZ62_17775 [senX3]
* Potassium cation -> EIZ62_07250 [kdpD]
* EIZ62_07250 [kdpD] -> EIZ62_07245 [kdpE] (phosphorylation)
* EIZ62_07245 [kdpE] => kdpA; kdpB; EIZ62_04220 [kdpC]
* EIZ62_03875 [desK]/EIZ62_17030 [desK] -> EIZ62_03880 [desR]/EIZ62_17025 [desR] (phosphorylation)
* EIZ62_09435 [mprB]/EIZ62_17555 [mprB] -> EIZ62_09430 [mprA]/EIZ62_17560 [mprA] (phosphorylation)
* EIZ62_09430 [mprA]/EIZ62_17560 [mprA] => EIZ62_11070 [pepD]/EIZ62_16690 [pepD]/EIZ62_17565 [pepD]
* CO is linked to EIZ62_03200 [devS]/EIZ62_16525 [devS] (relation type not given)
* EIZ62_03200 [devS]/EIZ62_16525 [devS] -> EIZ62_03190 [devR]/EIZ62_15885 [devR] (phosphorylation)
* Nitric oxide is linked to EIZ62_03200 [devS]/EIZ62_16525 [devS] (relation type not given)
* EIZ62_12025 [mtrB]/EIZ62_20345 [mtrB] -> EIZ62_20340 [mtrA] (phosphorylation)
* EIZ62_20340 [mtrA] => dnaA
* EIZ62_08440 [glnD] -> EIZ62_08445 [glnB]

Genes
* EIZ62_03215: alkaline phosphatase [K01113; EC 3.1.3.1]
* EIZ62_10455: metallophosphatase [K01113; EC 3.1.3.1]
* EIZ62_23710: alkaline phosphatase [K01113; EC 3.1.3.1]
* EIZ62_24790: alkaline phosphatase [K01113; EC 3.1.3.1]
* EIZ62_17775: two-component sensor histidine kinase [K07768; EC 2.7.13.3]
* EIZ62_17780: DNA-binding response regulator [K07776]
* pstS (EIZ62_00515): phosphate ABC transporter substrate-binding protein PstS [K02040]
* pstS (EIZ62_17515): phosphate ABC transporter substrate-binding protein PstS [K02040]
* uraH (EIZ62_05860): hydroxyisourate hydrolase [K07127; EC 3.5.2.17]
* whiG (EIZ62_08345): RNA polymerase sigma factor WhiG [K02405]
* EIZ62_07250: sensor histidine kinase KdpD [K07646; EC 2.7.13.3]
* EIZ62_07245: response regulator [K07667]
* kdpA (EIZ62_04230): potassium-transporting ATPase subunit KdpA [K01546]
* kdpB (EIZ62_04225): K(+)-transporting ATPase subunit B [K01547; EC 7.2.2.6]
* EIZ62_04220: potassium-transporting ATPase subunit C [K01548]
* EIZ62_26530: tripartite tricarboxylate transporter permease [K07793]
* EIZ62_26525: tripartite tricarboxylate transporter TctB family protein [K07794]
* EIZ62_26520: tripartite tricarboxylate transporter substrate binding protein [K07795]
* EIZ62_25540: heme A synthase [K02259; EC 1.17.99.9]
* EIZ62_09435: sensor histidine kinase [K07653; EC 2.7.13.3]
* EIZ62_17555: sensor histidine kinase [K07653; EC 2.7.13.3]
* EIZ62_09430: DNA-binding response regulator [K07669]
* EIZ62_17560: DNA-binding response regulator [K07669]
* EIZ62_11070: PDZ domain-containing protein [K08372; EC 3.4.21.-]
* EIZ62_16690: PDZ domain-containing protein [K08372; EC 3.4.21.-]
* EIZ62_17565: trypsin-like serine protease [K08372; EC 3.4.21.-]
* EIZ62_12025: sensor histidine kinase [K07654; EC 2.7.13.3]
* EIZ62_20345: HAMP domain-containing protein [K07654; EC 2.7.13.3]
* EIZ62_20340: response regulator transcription factor [K07670]
* dnaA (EIZ62_16225): chromosomal replication initiator protein DnaA [K02313]
* EIZ62_28260: D-alanyl-D-alanine dipeptidase [K08641; EC 3.4.13.22]
* EIZ62_02400: endonuclease/exonuclease/phosphatase family protein [K18353]
* EIZ62_23820: hypothetical protein [K18353]
* EIZ62_30345: subtilin biosynthesis protein spaC [K20484; EC 3.13.2.4]
* EIZ62_01225: CoA ester lyase [K01644; EC 4.1.3.34]
* EIZ62_05465: CoA ester lyase [K01644; EC 4.1.3.34]
* EIZ62_24950: CoA ester lyase [K01644; EC 4.1.3.34]
* EIZ62_10465: NADP-dependent malic enzyme [K00027; EC 1.1.1.38]
* EIZ62_20630: NAD-dependent malic enzyme [K00027; EC 1.1.1.38]
* EIZ62_26085: DNA-binding response regulator [K07684]
* EIZ62_29620: sensor histidine kinase [K07675; EC 2.7.13.3]
* EIZ62_03875: histidine kinase [K07778; EC 2.7.13.3]
* EIZ62_17030: sensor histidine kinase [K07778; EC 2.7.13.3]
* EIZ62_03880: DNA-binding response regulator [K07693]
* EIZ62_17025: DNA-binding response regulator [K07693]
* EIZ62_03200: GAF domain-containing protein [K07682; EC 2.7.13.3]
* EIZ62_16525: GAF domain-containing protein [K07682; EC 2.7.13.3]
* EIZ62_03190: DNA-binding response regulator [K07695]
* EIZ62_15885: DNA-binding response regulator [K07695]
* EIZ62_11585: hypothetical protein [K02651]
* cpaB (EIZ62_11630): Flp pilus assembly protein CpaB [K02279]
* EIZ62_11625: CobQ/CobB/MinD/ParA nucleotide binding domain-containing protein [K02282]
* EIZ62_11610: CpaF family protein [K02283; EC 7.4.2.8]
* EIZ62_14690: TadA family conjugal transfer-associated ATPase [K02283; EC 7.4.2.8]
* EIZ62_11605: hypothetical protein [K12510]
* EIZ62_14685: hypothetical protein [K12510]
* EIZ62_11600: type II secretion system F family protein [K12511]
* EIZ62_14680: type II secretion protein F [K12511]
* EIZ62_08440: [protein-PII] uridylyltransferase [K00990; EC 2.7.7.59]
* EIZ62_08445: P-II family nitrogen regulator [K04751]
* EIZ62_23865: glutamine synthetase [K01915; EC 6.3.1.2]
* EIZ62_24040: glutamine synthetase [K01915; EC 6.3.1.2]
* glnA (EIZ62_24095): type I glutamate--ammonia ligase [K01915; EC 6.3.1.2]
* EIZ62_27175: glutamine synthetase [K01915; EC 6.3.1.2]
* EIZ62_04580: acetyl-CoA C-acetyltransferase [K00626; EC 2.3.1.9]
* EIZ62_09540: acetyl-CoA C-acetyltransferase [K00626; EC 2.3.1.9]
* EIZ62_19915: acetyl-CoA C-acetyltransferase [K00626; EC 2.3.1.9]
* EIZ62_31155: thiolase domain-containing protein [K00626; EC 2.3.1.9]
* EIZ62_09340: cation:dicarboxylase symporter family transporter [K11103]
* EIZ62_01465: hydrogenase expression protein HypE [K06282; EC 1.12.99.6]
* EIZ62_01470: hydrogenase [K06281; EC 1.12.99.6]
* EIZ62_13090: Crp/Fnr family transcriptional regulator [K10914]
* EIZ62_14770: Crp/Fnr family transcriptional regulator [K10914]
* EIZ62_06250: glutaminase [K01425; EC 3.5.1.2]
* EIZ62_16510: cytochrome ubiquinol oxidase subunit I [K00425; EC 7.1.1.7]
* cydB (EIZ62_16515): cytochrome d ubiquinol oxidase subunit II [K00426; EC 7.1.1.7]
* EIZ62_09810: protein-tyrosine-phosphatase [K25307; EC 3.1.3.48]
* EIZ62_22275: UDP-N-acetylglucosamine 2-epimerase (non-hydrolyzing) [K01791; EC 5.1.3.14]
* EIZ62_09470: endoglucanase [K01179; EC 3.2.1.4]
* EIZ62_21240: endoglucanase [K01179; EC 3.2.1.4]
* EIZ62_27980: endoglucanase [K01179; EC 3.2.1.4]

This pathway is Two-component system - Streptomyces ficellus.
KEGG pathway sfic02020
Class: Environmental Information Processing > Signal transduction
